External stimuli response > pathogen > defense mechanisms > systemic acquired resistance (SAR) > pipecolic acid metabolism
Chenopodium quinoa, MapMan bin assignment (MapMan store resource 546)

Identifier: 26.9.3.1.5
Parent bin: External stimuli response > pathogen > defense mechanisms > systemic acquired resistance (SAR)
Child terms with annotated genes: External stimuli response > pathogen > defense mechanisms > systemic acquired resistance (SAR) > pipecolic acid metabolism > cyclodeaminase (SARD4) (2); External stimuli response > pathogen > defense mechanisms > systemic acquired resistance (SAR) > pipecolic acid metabolism > pipecolate N-hydroxylase (FMO1) (1); External stimuli response > pathogen > defense mechanisms > systemic acquired resistance (SAR) > pipecolic acid metabolism > pipecolate oxidase (SOX) (2)

External stimuli response > pathogen > defense mechanisms > systemic acquired resistance (SAR) > pipecolic acid metabolism > cyclodeaminase (SARD4) (2):
- aur62021108-ra
- aur62031433-ra

External stimuli response > pathogen > defense mechanisms > systemic acquired resistance (SAR) > pipecolic acid metabolism > pipecolate N-hydroxylase (FMO1) (1):
aur62028305-ra

External stimuli response > pathogen > defense mechanisms > systemic acquired resistance (SAR) > pipecolic acid metabolism > pipecolate oxidase (SOX) (2):
- aur62020290-ra
- aur62037713-ra
